Organism: Chenopodium quinoa
Source: MapMan bin assignment (PLAZA 5.0)

Genes assigned to this bin (4):
- AUR62026277
- LOC110733927 (AMP deaminase-like)
- LOC110713565 (AMP deaminase-like)
- AUR62030481

MapMan bin: Nucleotide metabolism > purines > GMP biosynthesis > AMP deaminase activities > membrane-associated AMP deaminase (FAC1)
Identifier: 6.1.2.1.1
Parent bin: Nucleotide metabolism > purines > GMP biosynthesis > AMP deaminase activities
